A KEGG organism pathway
Organism: Methanogenium sp. S4BF (Prokaryotes > Archaea > Methanobacteriota > Methanogenium)
The steps and any description are KEGG's general ones. This genome's genes are matched to them by orthology.

Reactions:
L-Aspartate => 4-Phospho-L-aspartate. ATP + L-Aspartate <=> ADP + 4-Phospho-L-aspartate (R00480, EC 2.7.2.4). Catalysed by aspartate kinase: L1S32_09095.
Pyruvate + L-Aspartate 4-semialdehyde => (2S,4S)-4-Hydroxy-2,3,4,5-tetrahydrodipicolinate. L-Aspartate 4-semialdehyde + Pyruvate <=> (2S,4S)-4-Hydroxy-2,3,4,5-tetrahydrodipicolinate + H2O (R10147, EC 4.3.3.7). Catalysed by 4-hydroxy-tetrahydrodipicolinate synthase: dapA (L1S32_02680).
(2S,4S)-4-Hydroxy-2,3,4,5-tetrahydrodipicolinate => 2,3,4,5-Tetrahydrodipicolinate. 2,3,4,5-Tetrahydrodipicolinate + NAD+ + H2O <=> (2S,4S)-4-Hydroxy-2,3,4,5-tetrahydrodipicolinate + NADH + H+ (R04198, EC 1.17.1.8). Catalysed by 4-hydroxy-tetrahydrodipicolinate reductase: dapB (L1S32_02685).
(2S,4S)-4-Hydroxy-2,3,4,5-tetrahydrodipicolinate => 2,3,4,5-Tetrahydrodipicolinate. 2,3,4,5-Tetrahydrodipicolinate + NADP+ + H2O <=> (2S,4S)-4-Hydroxy-2,3,4,5-tetrahydrodipicolinate + NADPH + H+ (R04199, EC 1.17.1.8). Catalysed by 4-hydroxy-tetrahydrodipicolinate reductase: dapB.

Other genes on the map:
asd (L1S32_02695): aspartate-semialdehyde dehydrogenase [K00133; EC 1.2.1.11]

The pathway described above: Monobactam biosynthesis - Methanogenium sp. S4BF
KEGG pathway mesb00261
Class: Metabolism > Biosynthesis of other secondary metabolites
